GDP-alpha-D-mannose biosynthesis in Silene latifolia

Class: Nucleotide-sugar biosynthesis. Proteins placed by automatic annotation (unreviewed entries).

Sub-pathway: alpha-D-mannose 1-phosphate from D-fructose 6-phosphate
Step 2 of 2: phosphomannomutase (EC 5.4.2.8). Genes: PMM (T1DFP6)
  alpha-D-mannose 1-phosphate = D-mannose 6-phosphate [RHEA:11140]
